Pathway: TGF-beta signaling pathway - Polistes canadensis
KEGG pathway pcf04350
Organism: Polistes canadensis (Eukaryotes > Animals > Insects > Hymenoptera)
Derived from the reference map by orthology, which does not show that the pathway is active here.
Class: Environmental Information Processing > Signal transduction

## Interactions and regulation (reference wiring, genes placed by orthology)
  Key: -> activation, -| inhibition, => induced expression, =| repressed expression, --- binding, -+- dissociation, ..> indirect effect, -/- lost interaction, ... state change.
  106785345 [BMP4] -> tkv/sax
  tkv/sax -> Mad (phosphorylation)
  tkv/sax --- wit; fra
  Actbeta -> tkv/sax
  106786436 [NBL1] -| gbb/106785345 [BMP4]
  gbb/106785345 [BMP4] -> wit
  sog -| gbb/106785345 [BMP4]
  Mad -> Med
  106788658 [BAMBI] -| tkv/sax
  the complex of Med + Mad => emc
  rl -| Mad; Smox
  Smox -> Med
  MAN1 -| Mad; Smox
  106788658 [BAMBI] -| babo
  babo -> Smox (phosphorylation)
  Dad -| Smox; Mad
  Dad --- Smurf
  Smurf -| babo
  Sara -+- Smox
  the complex of Med + Smox -> the complex of Dp + 106783897 [E2F4_5] + 106785847 [RBL1]
  the complex of Dp + 106783897 [E2F4_5] + 106785847 [RBL1] =| Myc
  the complex of SkpA + Cul1 + Roc1a -| Smox
  106785672 [SKI] --- the complex of Smr + HDAC1 + Sin3A
  the complex of 106785672 [SKI] + Smr + HDAC1 + Sin3A -| Med
  106789742 [FST] -| Actbeta
  Actbeta -> put
  106788658 [BAMBI] -| sax
  sax -> Smox (phosphorylation)
  Rho1 -> 106791365 [ROCK1]
  mts/Pp2A-29B -> 106792200 [RPS6KB]/106793029 [RPS6KB] (dephosphorylation)

## Genes
  SkpA (106787535): S-phase kinase-associated protein 1 [K03094]
  Cul1 (106793539): cullin-1 isoform X1 [K03347]
  Pp2A-29B (106793213): serine/threonine-protein phosphatase 2A 65 kDa regulatory subunit A alpha isoform [K03456]
  Roc1a (106787165): RING-box protein 1A [K03868; EC 2.3.2.32]
  rl (106786258): mitogen-activated protein kinase 1 [K04371; EC 2.7.11.24]
  Myc (106788614): transcriptional regulator Myc-A-like [K04377]
  mts (106785183): serine/threonine-protein phosphatase 2A catalytic subunit alpha isoform [K04382; EC 3.1.3.16]
  106787525: histone acetyltransferase p300 [K04498; EC 2.3.1.48]
  Med (106784432): mothers against decapentaplegic homolog 4 isoform X1 [K04501]
  Rho1 (106786487): ras-like GTP-binding protein Rho1 isoform X1 [K04513]
  106791365: Rho-associated protein kinase 1 [K04514; EC 2.7.11.39]
  Smr (106787361): uncharacterized protein LOC106787361 isoform X1 [K04650]
  sog (106789462): chordin [K04657]
  106789742: follistatin-A isoform X1 [K04661]
  106785345: bone morphogenetic protein 4 [K04662]
  wit (106792638): bone morphogenetic protein receptor type-2 [K04671; EC 2.7.11.30]
  babo (106793854): TGF-beta receptor type-1 isoform X1 [K04674; EC 2.7.11.30]
  sax (106789297): activin receptor type-1 [K04675; EC 2.7.11.30]
  Mad (106784220): mothers against decapentaplegic homolog 1 [K04676]
  Dad (106793824): mothers against decapentaplegic homolog 6 [K04677]
  Smurf (106793713): E3 ubiquitin-protein ligase SMURF1 isoform X1 [K04678; EC 2.3.2.26]
  Sara (106793841): zinc finger FYVE domain-containing protein 9 isoform X1 [K04679]
  106785847: retinoblastoma-like protein 2 isoform X1 [K04681]
  106783897: transcription factor E2F4-like [K04682]
  Dp (106793135): transcription factor Dp-1 isoform X1 [K04683]
  106792200: ribosomal protein S6 kinase beta-1-like [K04688; EC 2.7.11.1]
  106793029: ribosomal protein S6 kinase beta-1-like [K04688; EC 2.7.11.1]
  HDAC1 (106787465): histone deacetylase 1/2 [K06067; EC 3.5.1.98]
  fra (106783597): neogenin [K06766]
  106783950: fibrillin 1 [K06825]
  106788658: BMP and activin membrane-bound inhibitor [K10162]
  Sin3A (106785418): paired amphipathic helix protein Sin3a [K11644]
  tkv (106786117): bone morphogenetic protein receptor type-1B [K13578; EC 2.7.11.30]
  put (106790258): activin receptor type-2B [K13596; EC 2.7.11.30]
  gbb (106787856): bone morphogenetic protein 7 [K16621]
  emc (106786850): protein hunchback [K17696]
  MAN1 (106789244): inner nuclear membrane protein Man1 [K19410]
  106786436: neuroblastoma suppressor of tumorigenicity 1 [K19558]
  Actbeta (106786125): inhibin beta B chain [K22687]
  Smox (106785004): mothers against decapentaplegic homolog 3 [K23605]
  106785672: Ski oncogene [K26503]
